A KEGG organism pathway
Organism: Neomonachus schauinslandi (Hawaiian monk seal) (Eukaryotes > Animals > Mammals > Carnivora)
Projected from a reference pathway through KEGG orthologs, so not all of it need apply to this organism.

Interactions and regulation (reference wiring, genes placed by orthology):
  Key: -> activation, -| inhibition, => induced expression, =| repressed expression, --- binding, -+- dissociation, ..> indirect effect, -/- lost interaction, ... state change.
  LAMC3 group (LAMC3, LAMB4, LAMA1, LAMA2, LAMA5, LAMA3, LAMA4, LAMB1, LAMB2, LAMB3, LAMC1, LAMC2) -> the complex of ITGB1 + ITGA3
  VCAM1 -> the complex of ITGA9 + ITGB1
  FN1 -> the complex of ITGB1 + ITGA5
  FN1 -> the complex of ITGAV + ITGB1
  COL1A2 group (COL1A2, COL1A1, COL2A1, COL4A6, COL4A5, COL4A4, COL4A3, COL4A1, COL4A2, COL6A6, COL6A5, COL6A3, COL6A1, COL6A2, COL9A2, COL9A1, 110570658 [COL6A]) -> the complex of ITGB1 + ITGA1
  LAMC3 group -> the complex of ITGB1 + ITGA1
  COL1A2 group -> the complex of ITGA2 + ITGB1
  LAMC3 group -> the complex of ITGA2 + ITGB1
  CHAD -> the complex of ITGA2 + ITGB1
  RELN -> the complex of ITGB1 + ITGA3
  THBS3 group (THBS3, COMP, THBS2, THBS4, THBS1) -> the complex of ITGB1 + ITGA3
  LAMC3 group -> the complex of ITGB1 + ITGA6
  SPP1 -> the complex of ITGA9 + ITGB1
  TNR group (TNR, TNN, TNC, TNXB) -> the complex of ITGA9 + ITGB1
  VCAM1 -> the complex of ITGB1 + ITGA4
  ICAM4 -> the complex of ITGB1 + ITGA4
  MADCAM1 -> the complex of ITGB1 + ITGA4
  CDH1/110593709 [CDH1] -> the complex of ITGAE + ITGB7
  ICAM1 group (ICAM1, ICAM2, ICAM3, ICAM4) -> the complex of ITGAL + ITGB2
  C3 -> the complex of ITGAM + ITGB2
  ICAM1/ICAM4 -> the complex of ITGAM + ITGB2
  FGA/FGB/FGG -> the complex of ITGAM + ITGB2
  FN1 -> the complex of ITGA8 + ITGB1
  VTN -> the complex of ITGA8 + ITGB1
  TNR group -> the complex of ITGA8 + ITGB1
  FBN1 -> the complex of ITGB1 + ITGA5
  DSPP -> the complex of ITGB1 + ITGA5
  SPP1 -> the complex of ITGB1 + ITGA5
  THBS3 group -> the complex of ITGB1 + ITGA5
  SPP1 -> the complex of ITGAV + ITGB1
  VTN -> the complex of ITGAV + ITGB1
  VTN -> the complex of ITGAV + ITGB3
  FN1 -> the complex of ITGAV + ITGB3
  VWF -> the complex of ITGAV + ITGB3
  SPP1 -> the complex of ITGAV + ITGB3
  COL1A2 group -> the complex of ITGA10 + ITGB1
  COL1A2 group -> the complex of ITGA11 + ITGB1
  LAMC3 group -> the complex of ITGB1 + ITGA7
  LAMC3 group -> the complex of ITGA6 + ITGB4
  FN1 -> the complex of ITGA4 + ITGB7
  FN1 -> the complex of ITGB1 + ITGA4
  SPP1 -> the complex of ITGB1 + ITGA4
  THBS3 group -> the complex of ITGB1 + ITGA4
  MADCAM1 -> the complex of ITGA4 + ITGB7
  VCAM1 -> the complex of ITGA4 + ITGB7
  C3 -> the complex of ITGAX + ITGB2
  ICAM1/ICAM4 -> the complex of ITGAX + ITGB2
  FGA/FGB/FGG -> the complex of ITGAX + ITGB2
  ICAM3 -> the complex of ITGAD + ITGB2
  VCAM1 -> the complex of ITGAD + ITGB2
  FGA/FGB/FGG -> the complex of ITGAD + ITGB2
  the complex of NPNT + FREM2/FREM1 + FRAS1 -> the complex of ITGA8 + ITGB1
  FN1 -> the complex of ITGA2B + ITGB3
  VWF -> the complex of ITGA2B + ITGB3
  THBS3 group -> the complex of ITGA2B + ITGB3
  FGA/FGB/FGG -> the complex of ITGA2B + ITGB3
  THBS3 group -> the complex of ITGAV + ITGB3
  VTN -> the complex of ITGAV + ITGB5
  IBSP -> the complex of ITGAV + ITGB5
  SPP1 -> the complex of ITGAV + ITGB5
  DMP1 -> the complex of ITGAV + ITGB3
  FGA/FGB/FGG -> the complex of ITGAV + ITGB3
  TGFB1 -> the complex of ITGAV + ITGB5
  SPP1 -> the complex of ITGA4 + ITGB7
  FN1 -> the complex of ITGAD + ITGB2
  VTN -> the complex of ITGA2B + ITGB3
  FN1 -> the complex of ITGB6 + ITGAV
  TNR group -> the complex of ITGB6 + ITGAV
  FN1 -> the complex of ITGB8 + ITGAV
  DSPP -> the complex of ITGB6 + ITGAV
  TGFB1 -> the complex of ITGB6 + ITGAV
  TGFB1 -> the complex of ITGB8 + ITGAV
  CHAD group (LAMC3, CHAD, COL1A2, COL1A1, COL2A1, COL4A6, COL4A5, COL4A4, COL4A3, COL4A1, COL4A2, COL6A6, COL6A5, COL6A3, COL6A1, COL6A2, COL9A2, COL9A1, THBS3, COMP, THBS2, THBS4, FREM2, FREM1, DMP1, DSPP, FBN1, FGA, FGB, FGG, LAMB4, FN1, NPNT, LAMA1, LAMA2, TNR, TNN, TNC, TNXB, IBSP, ICAM1, ICAM2, ICAM3, ICAM4, LAMA5, LAMA3, LAMA4, LAMB1, LAMB2, LAMB3, LAMC1, LAMC2, RELN, SPP1, TGFB1, THBS1, C3, VCAM1, VTN, VWF, FRAS1, MADCAM1, CDH1, 110570658 [COL6A], 110593709 [CDH1]) -> the complex of ITGB1 group (ITGB1, ITGB2, ITGB3, ITGB4, ITGB5, ITGB6, ITGB7, ITGB8) + ITGA11 group (ITGA11, ITGA6, ITGA1, ITGA2, ITGA2B, ITGA3, ITGA4, ITGA5, ITGA7, ITGA9, ITGAD, ITGAE, ITGAL, ITGAM, ITGAV, ITGAX, ITGA10, ITGA8)
  the complex of ITGB1 group + ITGA11 group -> FLNA/FLNB; TLN1/TLN2; VCL; PXN; ACTN1/ACTN4; FERMT2/FERMT1/FERMT3; the complex of PARVA/PARVB/PARVG + LIMS1/LIMS2 + ILK; PTK2; SRC
  PXN -> ACTB/ACTG1
  VCL -> ACTB/ACTG1
  TLN1/TLN2 -> ACTB/ACTG1
  FLNA/FLNB -> ACTB/ACTG1
  the complex of PARVA/PARVB/PARVG + LIMS1/LIMS2 + ILK -> ACTB/ACTG1; ARHGEF6
  ARHGEF6 -> RAC1 group (RAC1, RAC2, RAC3, 110572663 [RAC1]); CDC42/110577050 [CDC42]/123325993 [CDC42]
  CDC42/110577050 [CDC42]/123325993 [CDC42] -> ACTB/ACTG1 (indirect effect)
  RAC1 group -> ACTB/ACTG1 (indirect effect)
  ACTN1/ACTN4 -> ACTB/ACTG1
  SRC -> PIK3R2 group (PIK3R2, PIK3R1, PIK3CB, PIK3CD, PIK3CA, 110575009 [PIK3R1_2_3])
  PIK3R2 group -> AKT1/AKT3/AKT2 (indirect effect)
  AKT1/AKT3/AKT2 -> MTOR (phosphorylation)
  PTK2 -> PIK3R2 group
  ILK -| GSK3B (phosphorylation)
  ILK -> AKT1/AKT3/AKT2 (phosphorylation)
  GSK3B -| CTNNB1 (phosphorylation)
  CTNNB1 -> CCND1/CCND2/CCND3 (indirect effect)
  EGF group (EGF, VEGFD, VEGFC, HGF, IGF1, PDGFA, PDGFB, PGF, PDGFD, PDGFC, VEGFA, VEGFB) -> EGFR group (EGFR, ERBB2, FLT1, FLT4, IGF1R, KDR, MET, PDGFRA, PDGFRB)
  EGFR group --- NCK2
  NCK2 --- LIMS1/LIMS2

Genes:
  PIK3CB (110570825): phosphatidylinositol 4,5-bisphosphate 3-kinase catalytic subunit beta isoform [K00922; EC 2.7.1.153]
  PIK3CD (110575119): phosphatidylinositol 4,5-bisphosphate 3-kinase catalytic subunit delta isoform isoform X1 [K00922; EC 2.7.1.153]
  PIK3CA (110582352): phosphatidylinositol 4,5-bisphosphate 3-kinase catalytic subunit alpha isoform [K00922; EC 2.7.1.153]
  CTNNB1 (110569652): catenin beta-1 [K02105]
  PIK3R2 (110574558): phosphatidylinositol 3-kinase regulatory subunit beta isoform X1 [K02649]
  110575009: phosphoinositide-3-kinase regulatory subunit alpha/beta/delta [K02649]
  PIK3R1 (110591287): phosphatidylinositol 3-kinase regulatory subunit alpha isoform X1 [K02649]
  GSK3B (110582720): glycogen synthase kinase-3 beta isoform X1 [K03083; EC 2.7.11.26]
  VWF (110580753): von Willebrand factor [K03900]
  FGA (110588375): fibrinogen alpha chain [K03903]
  FGB (110588626): fibrinogen beta chain isoform X2 [K03904]
  FGG (110588660): fibrinogen gamma chain isoform X1 [K03905]
  C3 (110593993): complement C3 [K03990]
  EGF (110575510): pro-epidermal growth factor isoform X1 [K04357]
  PDGFA (110571958): platelet-derived growth factor subunit A isoform X1 [K04359]
  EGFR (110592687): epidermal growth factor receptor isoform X1 [K04361; EC 2.7.10.1]
  PDGFRA (110590873): platelet-derived growth factor receptor alpha [K04363; EC 2.7.10.1]
  RAC1 (110571993): ras-related C3 botulinum toxin substrate 1 isoform X1 [K04392]
  110572663: LOW QUALITY PROTEIN: ras-related C3 botulinum toxin substrate 1-like [K04392]
  CDC42 (110575167): cell division control protein 42 homolog isoform X1 [K04393]
  110577050: cell division control protein 42 homolog [K04393]
  123325993: cell division control protein 42 homolog [K04393]
  FLNA (110574483): filamin-A isoform X1 [K04437]
  AKT1 (110571694): RAC-alpha serine/threonine-protein kinase [K04456; EC 2.7.11.1]
  AKT3 (110574156): RAC-gamma serine/threonine-protein kinase [K04456; EC 2.7.11.1]
  AKT2 (110590250): RAC-beta serine/threonine-protein kinase [K04456; EC 2.7.11.1]
  CCND1 (110576391): G1/S-specific cyclin-D1 [K04503]
  THBS3 (110573481): thrombospondin-3 isoform X1 [K04659]
  COMP (110574410): cartilage oligomeric matrix protein [K04659]
  THBS2 (110583019): thrombospondin-2 [K04659]
  THBS4 (110589275): thrombospondin-4 isoform X1 [K04659]
  ERBB2 (110593180): receptor tyrosine-protein kinase erbB-2 isoform X5 [K05083; EC 2.7.10.1]
  IGF1R (110572370): insulin-like growth factor 1 receptor [K05087; EC 2.7.10.1]
  PDGFRB (110586749): platelet-derived growth factor receptor beta isoform X1 [K05089; EC 2.7.10.1]
  FLT1 (110570210): vascular endothelial growth factor receptor 1 [K05096; EC 2.7.10.1]
  FLT4 (110580280): vascular endothelial growth factor receptor 3 [K05097; EC 2.7.10.1]
  KDR (110590753): vascular endothelial growth factor receptor 2 [K05098; EC 2.7.10.1]
  MET (110588887): hepatocyte growth factor receptor [K05099; EC 2.7.10.1]
  VEGFA (110581991): vascular endothelial growth factor A isoform X1 [K05448]
  VEGFD (110572650): vascular endothelial growth factor D [K05449]
  VEGFC (110584200): vascular endothelial growth factor C [K05449]
  PDGFD (110586385): platelet-derived growth factor D isoform X1 [K05450]
  PDGFC (110588527): platelet-derived growth factor C [K05450]
  IGF1 (110578055): insulin-like growth factor I isoform X1 [K05459]
  HGF (110580160): hepatocyte growth factor isoform X1 [K05460]
  LAMC1 (110574201): laminin subunit gamma-1 [K05635]
  LAMB1 (110574287): laminin subunit beta-1 [K05636]
  LAMA1 (110576957): LOW QUALITY PROTEIN: laminin subunit alpha-1 [K05637]
  LAMA2 (110583252): laminin subunit alpha-2 [K05637]
  110593709: LOW QUALITY PROTEIN: cadherin-1-like [K05689]
  CDH1 (110594235): LOW QUALITY PROTEIN: cadherin-1 [K05689]
  ACTB (110572001): actin, cytoplasmic 1 [K05692]
  ACTG1 (110572558): actin, cytoplasmic 2 [K05692]
  ACTN1 (110571716): alpha-actinin-1 [K05699]
  ACTN4 (110590342): alpha-actinin-4 isoform X2 [K05699]
  VCL (110589609): vinculin isoform X2 [K05700]
  SRC (110579592): proto-oncogene tyrosine-protein kinase Src [K05704; EC 2.7.10.2]
  FN1 (110592312): fibronectin isoform X1 [K05717]
  ITGAL (110589962): integrin alpha-L isoform X1 [K05718]
  ITGB1 (110576795): integrin beta-1 isoform X2 [K05719]
  PTK2 (110579255): focal adhesion kinase 1 isoform X6 [K05725; EC 2.7.10.2]
  ARHGEF6 (110575946): Rho guanine nucleotide exchange factor 6 [K05729]
  PXN (110592586): paxillin isoform X1 [K05760]
  COL1A2 (110579928): collagen alpha-2(I) chain [K06236]
  COL1A1 (110593078): collagen alpha-1(I) chain [K06236]
  COL4A6 (110570444): collagen alpha-6(IV) chain [K06237]
  COL4A5 (110570517): collagen alpha-5(IV) chain isoform X1 [K06237]
  COL4A4 (110574310): collagen alpha-4(IV) chain [K06237]
  COL4A3 (110574312): collagen alpha-3(IV) chain [K06237]
  COL4A1 (110585841): collagen alpha-1(IV) chain [K06237]
  COL4A2 (110585858): collagen alpha-2(IV) chain [K06237]
  COL6A6 (110570657): collagen alpha-6(VI) chain [K06238]
  110570658: collagen alpha-4(VI) chain-like [K06238]
  COL6A5 (110570750): collagen alpha-5(VI) chain [K06238]
  COL6A3 (110570948): collagen alpha-3(VI) chain [K06238]
  COL6A1 (110571035): collagen alpha-1(VI) chain [K06238]
  COL6A2 (110584443): collagen alpha-2(VI) chain [K06238]
  LAMA5 (110569873): laminin subunit alpha-5 [K06240]
  LAMA3 (110576845): LOW QUALITY PROTEIN: laminin subunit alpha-3 [K06240]
  LAMA4 (110583696): laminin subunit alpha-4 isoform X1 [K06241]
  LAMB2 (110577559): laminin subunit beta-2 [K06243]
  LAMB3 (110574097): laminin subunit beta-3 isoform X1 [K06244]
  LAMB4 (110574288): LOW QUALITY PROTEIN: laminin subunit beta-4 [K06245]
  LAMC2 (110574114): laminin subunit gamma-2 isoform X1 [K06246]
  LAMC3 (110581544): laminin subunit gamma-3 [K06247]
  CHAD (110593282): chondroadherin [K06248]
  RELN (110574240): reelin isoform X1 [K06249; EC 3.4.21.-]
  SPP1 (110591433): osteopontin isoform X2 [K06250]
  VTN (110592960): vitronectin [K06251]
  TNR (110573994): tenascin-R isoform X1 [K06252]
  TNN (110574213): tenascin-N [K06252]
  TNC (110581363): tenascin [K06252]
  TNXB (110586907): tenascin-X [K06252]
  IBSP (110591437): integrin binding sialoprotein [K06253]
  TLN1 (110581482): talin-1 [K06271]
  TLN2 (110583812): talin-2 isoform X1 [K06271]
  ILK (110576525): integrin-linked protein kinase isoform X1 [K06272; EC 2.7.11.1]
  PARVA (110576574): alpha-parvin [K06275]
  PARVB (110578277): beta-parvin [K06275]
  PARVG (110578278): gamma-parvin [K06275]
  ITGAM (110589967): integrin alpha-M [K06461]
  ITGAX (110589749): integrin alpha-X [K06462]
  ITGB2 (110571071): integrin beta-2 [K06464]
  ITGA2B (110573267): integrin alpha-IIb isoform X1 [K06476]
  ITGA1 (110585214): integrin alpha-1 [K06480]
  ITGA2 (110589982): integrin alpha-2 [K06481]
  ITGA3 (110592861): integrin alpha-3 [K06482]
  ITGA4 (110592014): integrin alpha-4 [K06483]
  ITGA5 (110577463): integrin alpha-5 [K06484]
  ITGA6 (110592022): integrin alpha-6 isoform X2 [K06485]
  ICAM3 (110593836): intercellular adhesion molecule 3 isoform X1 [K06486]
  ITGAV (110592349): integrin alpha-V isoform X2 [K06487]
  ICAM1 (110593812): intercellular adhesion molecule 1 [K06490]
  ITGB3 (110570379): integrin beta-3 [K06493]
  ICAM2 (110570397): intercellular adhesion molecule 2 [K06523]
  ITGAE (110593198): LOW QUALITY PROTEIN: integrin alpha-E [K06524]
  ITGB4 (110581886): integrin beta-4 [K06525]
  VCAM1 (110580623): vascular cell adhesion protein 1 [K06527]
  ICAM4 (110593976): intercellular adhesion molecule 4 [K06581]
  ITGA7 (110577746): integrin alpha-7 isoform X1 [K06583]
  ITGA8 (110586470): integrin alpha-8 isoform X1 [K06584]
  ITGA9 (110569664): integrin alpha-9 [K06585]
  ITGA10 (110578563): integrin alpha-10 isoform X1 [K06586]
  ITGA11 (110583735): integrin alpha-11 [K06587]
  ITGB5 (110582565): integrin beta-5 isoform X1 [K06588]
  ITGB6 (110591806): integrin beta-6 isoform X1 [K06589]
  ITGB7 (110577390): integrin beta-7 isoform X1 [K06590]
  ITGB8 (110580084): integrin beta-8 [K06591]
  ITGAD (110589770): integrin alpha-D isoform X1 [K06594]
  MADCAM1 (110593965): mucosal vascular addressin cell adhesion molecule 1 [K06779]
  NPNT (110572083): nephronectin [K06824]
  FBN1 (110583931): fibrillin 1 [K06825]
  MTOR (110575132): serine/threonine-protein kinase mTOR isoform X1 [K07203; EC 2.7.11.1]
  RAC2 (110578113): ras-related C3 botulinum toxin substrate 2 [K07860]
  RAC3 (110572418): ras-related C3 botulinum toxin substrate 3 [K07861]
  COL9A2 (110575423): collagen alpha-2(IX) chain [K08131]
  COL9A1 (110582103): collagen alpha-1(IX) chain [K08131]
  CCND2 (110580853): G1/S-specific cyclin-D2 [K10151]
  CCND3 (110582036): G1/S-specific cyclin-D3 isoform X1 [K10152]
  TGFB1 (110590084): transforming growth factor beta-1 proprotein isoform X2 [K13375]
  THBS1 (110585587): thrombospondin-1 [K16857]
  VEGFB (110575938): vascular endothelial growth factor B isoform X1 [K16858]
  PGF (110571448): placenta growth factor isoform X2 [K16859]
  FERMT1 (110579505): fermitin family homolog 1 isoform X1 [K17082]
  FERMT2 (110590729): fermitin family homolog 2 isoform X1 [K17083]
  FERMT3 (110575935): fermitin family homolog 3 [K17084]
  PDGFB (110578163): platelet-derived growth factor subunit B isoform X1 [K17386]
  COL2A1 (110593502): collagen alpha-1(II) chain isoform X1 [K19719]
  NCK2 (110572069): NCK adaptor protein 2 [K19862]
  DMP1 (110591436): dentin matrix acidic phosphoprotein 1 [K23328]
  LIMS1 (110572066): LIM and senescent cell antigen-like-containing domain protein 1 isoform X2 [K23354]
  LIMS2 (110585673): LIM and senescent cell antigen-like-containing domain protein 2 [K23354]
  FRAS1 (110591382): extracelluar matrix protein FRAS1 [K23379]
  FREM2 (110570315): FRAS1-related extracelluar matrix protein 1/2 [K23380]
  FREM1 (110573796): FRAS1-related extracelluar matrix protein 1/2 [K23380]
  DSPP (110591397): dentin sialophosphoprotein [K23573]
  FLNB (110584758): filamin-B isoform X1 [K27392]

This pathway is Integrin signaling - Neomonachus schauinslandi (Hawaiian monk seal).
KEGG pathway nsu04518
